Organism: Oryza alta
Source: MapMan bin assignment (PLAZA 5.0)

Actin filament protein (19):
GWHGAZTO058447, GWHGAZTO006134, GWHGAZTO010601, GWHGAZTO076294, GWHGAZTO007082, GWHGAZTO083962, GWHGAZTO067889, GWHGAZTO013819, GWHGAZTO035053, GWHGAZTO077367, GWHGAZTO061652, GWHGAZTO065738, GWHGAZTO059404, GWHGAZTO062766, GWHGAZTO027489, GWHGAZTO009336, GWHGAZTO026378, GWHGAZTO016103, GWHGAZTO081429

Actin polymerisation (125):
GWHGAZTO048602, GWHGAZTO081328, GWHGAZTO005182, GWHGAZTO093440, GWHGAZTO073181, GWHGAZTO031289, GWHGAZTO060281, GWHGAZTO064474, GWHGAZTO016660, GWHGAZTO043837, GWHGAZTO027362, GWHGAZTO036415, GWHGAZTO098713, GWHGAZTO040683, GWHGAZTO027361, GWHGAZTO057519, GWHGAZTO092384, GWHGAZTO072112, GWHGAZTO029951, GWHGAZTO067797, GWHGAZTO094017, GWHGAZTO030439, GWHGAZTO036959, GWHGAZTO090910, GWHGAZTO085844,
GWHGAZTO032336, GWHGAZTO088706, GWHGAZTO069073, GWHGAZTO077238, GWHGAZTO000461, GWHGAZTO044852, GWHGAZTO077203, GWHGAZTO061740, GWHGAZTO060406, GWHGAZTO068401, GWHGAZTO003345, GWHGAZTO032431, GWHGAZTO059670, GWHGAZTO081827, GWHGAZTO095198, GWHGAZTO080500, GWHGAZTO022666, GWHGAZTO055718, GWHGAZTO060287, GWHGAZTO040423, GWHGAZTO021233, GWHGAZTO047580, GWHGAZTO054101, GWHGAZTO043318, GWHGAZTO074458,
GWHGAZTO058762, GWHGAZTO007973, GWHGAZTO078177, GWHGAZTO009421, GWHGAZTO019940, GWHGAZTO070975, GWHGAZTO053798, GWHGAZTO024105, GWHGAZTO080988, GWHGAZTO049615, GWHGAZTO008167, GWHGAZTO077239, GWHGAZTO024324, GWHGAZTO022088, GWHGAZTO091406, GWHGAZTO076845, GWHGAZTO091913, GWHGAZTO093173, GWHGAZTO074271, GWHGAZTO046568, GWHGAZTO073053, GWHGAZTO007344, GWHGAZTO080989, GWHGAZTO008166, GWHGAZTO081828,
GWHGAZTO039930, GWHGAZTO021436, GWHGAZTO052302, GWHGAZTO056498, GWHGAZTO017353, GWHGAZTO019269, GWHGAZTO072319, GWHGAZTO056259, GWHGAZTO012397, GWHGAZTO070872, GWHGAZTO077592, GWHGAZTO048243, GWHGAZTO079635, GWHGAZTO020686, GWHGAZTO015996, GWHGAZTO003044, GWHGAZTO039931, GWHGAZTO071601, GWHGAZTO094815, GWHGAZTO026972, GWHGAZTO003914, GWHGAZTO047341, GWHGAZTO092340, GWHGAZTO055459, GWHGAZTO030839,
GWHGAZTO080113, GWHGAZTO006426, GWHGAZTO077454, GWHGAZTO001460, GWHGAZTO023030, GWHGAZTO027599, GWHGAZTO072842, GWHGAZTO004153, GWHGAZTO085310, GWHGAZTO028491, GWHGAZTO023578, GWHGAZTO094242, GWHGAZTO044419, GWHGAZTO001045, GWHGAZTO021558, GWHGAZTO096195, GWHGAZTO027322, GWHGAZTO019351, GWHGAZTO040839, GWHGAZTO002005, GWHGAZTO081400, GWHGAZTO004167, GWHGAZTO081486, GWHGAZTO032797, GWHGAZTO020463

Actin (16):
GWHGAZTO045301, GWHGAZTO048767, GWHGAZTO065860, GWHGAZTO024176, GWHGAZTO062938, GWHGAZTO014393, GWHGAZTO076336, GWHGAZTO057894, GWHGAZTO074348, GWHGAZTO010824, GWHGAZTO092803, GWHGAZTO095352, GWHGAZTO026420, GWHGAZTO005558, GWHGAZTO074347, GWHGAZTO018995

Myosin motor protein activities (49):
GWHGAZTO078213, GWHGAZTO005317, GWHGAZTO021433, GWHGAZTO027150, GWHGAZTO023526, GWHGAZTO027714, GWHGAZTO096682, GWHGAZTO099084, GWHGAZTO077029, GWHGAZTO057069, GWHGAZTO018932, GWHGAZTO008535, GWHGAZTO000644, GWHGAZTO026038, GWHGAZTO087206, GWHGAZTO009133, GWHGAZTO076198, GWHGAZTO084866, GWHGAZTO028424, GWHGAZTO084340, GWHGAZTO026666, GWHGAZTO070562, GWHGAZTO057668, GWHGAZTO022277, GWHGAZTO076011,
GWHGAZTO082959, GWHGAZTO004703, GWHGAZTO050038, GWHGAZTO094334, GWHGAZTO010203, GWHGAZTO073049, GWHGAZTO001622, GWHGAZTO021069, GWHGAZTO044569, GWHGAZTO047685, GWHGAZTO061462, GWHGAZTO060877, GWHGAZTO060724, GWHGAZTO050011, GWHGAZTO034010, GWHGAZTO038489, GWHGAZTO065414, GWHGAZTO026256, GWHGAZTO013430, GWHGAZTO096580, GWHGAZTO035423, GWHGAZTO052698, GWHGAZTO072699, GWHGAZTO023192

Actin-membrane compartment interaction (27):
GWHGAZTO000612, GWHGAZTO005837, GWHGAZTO005838, GWHGAZTO007202, GWHGAZTO008606, GWHGAZTO015781, GWHGAZTO022231, GWHGAZTO025660, GWHGAZTO032482, GWHGAZTO032483, GWHGAZTO032947, GWHGAZTO035272, GWHGAZTO041059, GWHGAZTO041060, GWHGAZTO045479, GWHGAZTO053408, GWHGAZTO058159, GWHGAZTO059507, GWHGAZTO060922, GWHGAZTO067634, GWHGAZTO075606, GWHGAZTO081371, GWHGAZTO081533, GWHGAZTO081998, GWHGAZTO084201,
GWHGAZTO092956, GWHGAZTO093208

MapMan bin: Cytoskeleton organisation > microfilament network
Identifier: 20.2
Parent bin: Cytoskeleton organisation
Child terms with annotated genes: Cytoskeleton organisation > microfilament network > actin filament protein (19); Cytoskeleton organisation > microfilament network > actin polymerisation (125); Cytoskeleton organisation > microfilament network > actin organisation (16); Cytoskeleton organisation > microfilament network > myosin microfilament-based motor protein activities (49); Cytoskeleton organisation > microfilament network > actin-membrane compartment interaction (27)
